Organism: Limnochorda pilosa HC45, genome GCF_001544015.1 (Other_Bacillota); 2 of 2 orthologous groups of one pathway present.

- AdhE, Succinate-semialdehyde dehydrogenase (COG1012; EC 1.2.1.16): LIP_RS02025 (WP_198409651.1, 499 aa), LIP_RS03445 (WP_082725803.1, 515 aa), LIP_RS03615 (WP_198409699.1, 488 aa), LIP_RS04975 (WP_068141558.1, 494 aa), LIP_RS09745 (WP_068137488.1, 476 aa), LIP_RS09755 (WP_068137497.1, 477 aa), LIP_RS10165 (WP_198409497.1, 488 aa), LIP_RS10825 (WP_068138075.1, 493 aa), LIP_RS13460 (WP_198409553.1, 492 aa)
  (1) succinate semialdehyde + NADP(+) + H2O = succinate + NADPH + 2 H(+). (2) succinate semialdehyde + NAD(+) + H2O = succinate + NADH + 2 H(+)
- PutA, Proline dehydrogenase (COG0506; EC 1.5.5.2): LIP_RS14105 (WP_198409561.1, 308 aa)
  L-proline + a quinone = (S)-1-pyrroline-5-carboxylate + a quinol + H(+)

Pathway or system: Proline degradation.
